L-proline biosynthesis in Moraxella pluranimalium

Class: Amino-acid biosynthesis. Proteins placed by automatic annotation (unreviewed entries).

Sub-pathway: L-glutamate 5-semialdehyde from L-glutamate
Step 1 of 2: glutamate 5-kinase (EC 2.7.2.11). Genes: proB (B0680_06010, A0A1T0CMD3)
  L-glutamate + ATP = L-glutamyl 5-phosphate + ADP [RHEA:14877]
Step 2 of 2: glutamate-5-semialdehyde dehydrogenase (EC 1.2.1.41). Genes: proA (B0680_03620, A0A1T0CR96)
  L-glutamate 5-semialdehyde + phosphate + NADP(+) = L-glutamyl 5-phosphate + NADPH + H(+) [RHEA:19541]

Sub-pathway: L-glutamate 5-semialdehyde from L-ornithine
Step 1 of 1: ornithine aminotransferase (EC 2.6.1.13). Genes: rocD (B0680_04130, A0A1T0CQJ7)
  a 2-oxocarboxylate + L-ornithine = L-glutamate 5-semialdehyde + an L-alpha-amino acid [RHEA:13877]

Sub-pathway: L-proline from L-glutamate 5-semialdehyde
Step 1 of 1: pyrroline-5-carboxylate reductase (EC 1.5.1.2). Genes: proC (B0680_08500, A0A1T0CL17)
  L-proline + NAD(+) = (S)-1-pyrroline-5-carboxylate + NADH + 2 H(+) [RHEA:14105]
  L-proline + NADP(+) = (S)-1-pyrroline-5-carboxylate + NADPH + 2 H(+) [RHEA:14109]
